Pathway: Polycyclic aromatic hydrocarbon degradation - Paraburkholderia sprentiae
KEGG pathway pspw00624
Organism: Paraburkholderia sprentiae (Prokaryotes > Bacteria > Betaproteobacteria > Paraburkholderia)
The steps and any description are KEGG's general ones. This genome's genes are matched to them by orthology.
Class: Metabolism > Xenobiotics biodegradation and metabolism

[Reactions]
Phthalate => cis-4,5-Dihydroxycyclohexa-1(6),2-diene-1,2-dicarboxylate. Phthalate + Oxygen + NADH + H+ <=> cis-4,5-Dihydroxycyclohexa-1(6),2-diene-1,2-dicarboxylate + NAD+ (R03630, EC 1.14.12.7). Catalysed by phthalate 4,5-dioxygenase: BJG93_04590.
4,5-Dihydroxyphthalate => 3,4-Dihydroxybenzoate. 4,5-Dihydroxyphthalate <=> 3,4-Dihydroxybenzoate + CO2 (R01635, EC 4.1.1.55). Catalysed by 4,5-dihydroxyphthalate decarboxylase: BJG93_19295, BJG93_04710, BJG93_19260.
3,4-Dihydroxybenzoate => 3-Carboxy-cis,cis-muconate. 3,4-Dihydroxybenzoate + Oxygen <=> 3-Carboxy-cis,cis-muconate (R01631, EC 1.13.11.3). Catalysed by protocatechuate 3,4-dioxygenase, alpha subunit: pcaG (BJG93_20645); protocatechuate 3,4-dioxygenase, beta subunit: pcaH (BJG93_20640).
4-Hydroxyphthalate => 3-Hydroxybenzoate. 4-Hydroxyphthalate <=> 3-Hydroxybenzoate + CO2 (R05375, EC 4.1.1.55). Catalysed by 4,5-dihydroxyphthalate decarboxylase: BJG93_19295, BJG93_04710, BJG93_19260.
Fluorene => Fluoren-9-ol. Fluorene + Oxygen + NADH + H+ <=> Fluoren-9-ol + NAD+ + H2O (R05422, EC 1.14.12.12, 1.14.12.-). Catalysed by naphthalene 1,2-dioxygenase ferredoxin component: BJG93_04745.
Fluorene => (+)-(3S,4R)-cis-3,4-Dihydroxy-3,4-dihydrofluorene. Fluorene + Oxygen + NADH + H+ <=> (+)-(3S,4R)-cis-3,4-Dihydroxy-3,4-dihydrofluorene + NAD+ (R05423, EC 1.14.12.12). Catalysed by naphthalene 1,2-dioxygenase ferredoxin component: BJG93_04745.
Anthracene => Anthracene-cis-1,2-dihydrodiol. Anthracene + Oxygen + NADH + H+ <=> Anthracene-cis-1,2-dihydrodiol + NAD+ (R07704, EC 1.14.12.12). Catalysed by naphthalene 1,2-dioxygenase ferredoxin component: BJG93_04745.
Benzo[a]pyrene => Benzo[a]pyrene-cis-9,10-dihydrodiol. Benzo[a]pyrene + Oxygen + NADH + H+ <=> Benzo[a]pyrene-cis-9,10-dihydrodiol + NAD+ (R09159, EC 1.14.12.12). Catalysed by naphthalene 1,2-dioxygenase ferredoxin component: BJG93_04745.

[Compounds on the reference map, across all species]
Catechol; 3,4-Dihydroxybenzoate; 3-Hydroxybenzoate; Salicylate; 3-Carboxy-cis,cis-muconate; 3-(2-Hydroxyphenyl)propanoate; Indanone; Phthalate; Dihydrocoumarin; Naphthalene-1,2-diol; 2-Carboxybenzaldehyde; Phenanthrene-3,4-diol; 1-Hydroxy-2-naphthoate; 3,4-Dihydroxyphthalate; 4,5-Dihydroxyphthalate; (+)-cis-3,4-Dihydrophenanthrene-3,4-diol; 4-Carboxy-2-hydroxymuconate semialdehyde; cis-4,5-Dihydroxycyclohexa-1(6),2-diene-1,2-dicarboxylate; (3S,4R)-3,4-Dihydroxycyclohexa-1,5-diene-1,4-dicarboxylate; Terephthalate; 4-Hydroxyphthalate; Fluoren-9-ol; Fluoren-9-one; Benzo[a]pyrene; Fluorene; 3,4-Dihydroxyfluorene; 2-Hydroxy-4-(1-oxo-1,3-dihydro-2H-inden-2-ylidene)-but-2-enoic acid; 2-Formyl-1-indanone; 3-Hydroxy-1-indanone; (+)-(3S,4R)-cis-3,4-Dihydroxy-3,4-dihydrofluorene; 3,4-Dihydroxy-3,4-dihydro-9-fluorenone; 4-Hydroxy-9-fluorenone; 1,2-Dihydroxyfluorene; 2-Hydroxy-4-(2-oxo-1,3-dihydro-2H-inden-1-ylidene)but-2-enoic acid; 1-Formyl-2-indanone; 2-Indanone; 3-Isochromanone; Phenanthrene; 2-Hydroxy-2H-benzo[h]chromene-2-carboxylate; cis-4-(1'-Hydroxynaphth-2'-yl)-2-oxobut-3-enoate; 1-Hydroxy-2-naphthaldehyde; trans-9(S),10(S)-Dihydrodiolphenanthrene; Phenanthrene-9,10-oxide; 9-Hydroxyphenanthrene; Phenanthrene-1,2-oxide; 1-Phenanthrol; 1-Methoxyphenanthrene; Anthracene; Pyrene; 1-Hydroxypyrene; (3Z)-4-(2-Carboxyphenyl)-2-oxobut-3-enoate; Anthracene-cis-1,2-dihydrodiol; 1,2-Anthracenediol; Anthracene-9,10-dihydrodiol; 9,10-Dihydroxyanthracene; Anthraquinone; 1-Methoxy-2-hydroxyanthracene; 3-(2-Carboxyvinyl)naphthalene-2-carboxylic acid; 4-(3-Hydroxy-2-naphthyl)-2-oxobut-3-enoic acid; 6,7-Benzocoumarin; 3-Hydroxy-2-naphthoate; 2,3-Dihydroxynaphthalene; 3-[6-(Carboxymethylene)cyclohexa-2,4-dien-1-ylidene]-2-oxopropanate; 1,2-Dihydrophthalic acid; 1-Hydro-1,1a-dihydroxy-9-fluorenone; 2,3-Dihydroxy-2'-carboxybiphenyl; 2-Hydroxy-6-oxo-6-(2-carboxyphenyl)-hexa-2,4-dienoate; cis-4,5-Dihydroxy-4,5-dihydropyrene; 4,5-Dihydroxypyrene; Pyrene-4,5-dione; Phenanthrene-4,5-dicarboxylate; Phenanthrene-4-carboxylate; Pyrene-4,5-oxide; trans-4,5-Dihydroxy-4,5-dihydropyrene; cis-3,4-Phenanthrenedihydrodiol-4-carboxylate; Pyrene-1,6-dione; Pyrene-1,8-dione; 1-Methoxypyrene; 1,6-Dimethoxypyrene; 1-Hydroxy-6-methoxypyrene; 1-Methoxypyrene-6,7-oxide; 1,6-Dihydroxypyrene; 1,8-Dihydroxypyrene; 1-Hydroxypyrene-6,7-oxide; 1-Hydroxypyrene-7,8-oxide; Pyrene-1,2-oxide; 1-Pyrenylsulfate; Benzo[a]pyrene-cis-4,5-dihydrodiol; cis-4-(7-Hydroxtpyren-8-yl)-2-oxobut-3-enoate; cis-4-(8-Hydroxypyren-7-yl)-2-oxobut-3-enoate; 7,8-Dihydropyrene-8-carboxylate; 7,8-Dihydropyrene-7-carboxylate; Benzo[a]pyrene-cis-7,8-dihydrodiol; Benzo[a]pyrene-cis-9,10-dihydrodiol; 4,5-Chrysenedicarboxylate; 9,10-Dihydroxybenzo[a]pyrene; 4,5-Dihydroxybenzo[a]pyrene; 11,12-Dihydroxybenzo[a]pyrene; 10-Oxabenzo[def]chrysen-9-one; 5-Chrysenecarboxylate; 4-Chrysenecarboxylate; Benzo[a]pyrene-cis-11,12-dihydrodiol; Benzo[a]pyrene-trans-11,12-dihydrodiol; Benzo[a]pyrene-11,12-epoxide; Phthalate 3,4-cis-dihydrodiol; 4-(2-Hydroxyethoxycarbonyl)benzoate; Poly(ethylene terephthalate)

[Related pathways]
Benzoate degradation; Naphthalene degradation
